One subsystem of EMBL GEMs Gracilibacillus kekensis CGMCC 1 10681, a genome-scale metabolic model of Gracilibacillus kekensis CGMCC 1 10681: 15 reactions and 9 genes.
The model file names no subsystems; reactions are grouped by the subsystem or pathway that their identifiers have in BiGG, VMH, KEGG or MetaCyc, so a group may be only a fragment of its pathway.

1. Calcium / sodium antiporter (1:1)
   Calcium [cytosol] + Sodium [periplasm] <=> Sodium [cytosol] + Calcium [periplasm]
   Genes: WP_073202805.1

2. Cadmium (+2) transport in via permease (no H+)
   Cadmium [periplasm] => Cadmium [cytosol]
   Genes: WP_073202482.1

3. Chloride transport out via proton antiport (2:1) (periplasm)
   H+ [cytosol] + 2 Chloride [periplasm] => 2 Chloride [cytosol] + H+ [periplasm]

4. Cobalt transport in via permease (no H+)
   Co2+ [periplasm] => Co2+ [cytosol]
   Genes: WP_073202482.1

5. Copper transport in via permease (no H+)
   Cu2+ [periplasm] => Cu2+ [cytosol]
   Genes: WP_073202482.1

6. Iron (II) transport via ABC system (periplasm)
   ATP [cytosol] + H2O [cytosol] + Fe2+ [periplasm] => ADP [cytosol] + Fe2+ [cytosol] + H+ [cytosol] + Phosphate [cytosol]
   Genes: WP_073201374.1 or WP_073201541.1

7. Iron (+2) transport in via permease (no H+)
   Fe2+ [periplasm] => Fe2+ [cytosol]
   Genes: WP_073202482.1

8. Potassium transport out via proton antiport (periplasm)
   Potassium [cytosol] + H+ [periplasm] => H+ [cytosol] + Potassium [periplasm]
   Genes: WP_073198562.1

9. Magnesium (Mg+2) ABC transporter (ubtake, periplasm), EC 3.6.3.2
   ATP [cytosol] + H2O [cytosol] + Magnesium [periplasm] => ADP [cytosol] + H+ [cytosol] + Magnesium [cytosol] + Phosphate [cytosol]
   Genes: WP_073199060.1 or WP_073203357.1

10. Manganese transport in via permease (no H+)
   Mn2+ [periplasm] => Mn2+ [cytosol]
   Genes: WP_073202482.1

11. Molybdate transport via ABC system (periplasm), EC 3.6.3.29
   ATP [cytosol] + H2O [cytosol] + Molybdate [periplasm] => ADP [cytosol] + H+ [cytosol] + Molybdate [cytosol] + Phosphate [cytosol]

12. Sodium transport out via proton antiport (cytoplasm to periplasm)
   Sodium [cytosol] + H+ [periplasm] => H+ [cytosol] + Sodium [periplasm]
   Genes: WP_073198562.1 or WP_073198594.1 or WP_073199674.1

13. Ammonia reversible transport (periplasm)
   Ammonium [periplasm] <=> Ammonium [cytosol]
   Genes: none (spontaneous)

14. Sulfate transport in via proton symport (periplasm to cytoplasm)
   H+ [periplasm] + Sulfate [periplasm] => H+ [cytosol] + Sulfate [cytosol]

15. Zinc transport in via permease (no H+)
   Zinc [periplasm] => Zinc [cytosol]
   Genes: WP_073202482.1

Genes: WP_073202805.1, WP_073202482.1, WP_073201374.1, WP_073201541.1, WP_073198562.1, WP_073199060.1, WP_073203357.1, WP_073198594.1, WP_073199674.1

Subsystem: Inorganic Ion Transport and Metabolism